[NiFe] hydrogenase maturation in Clostridium pasteurianum BC1

Class: Protein modification. Proteins placed by automatic annotation (unreviewed entries).

Member. Genes: Clopa_1742 (R4K4L5)
  C-terminal L-cysteinyl-[HypE protein] + carbamoyl phosphate + ATP + H2O = C-terminal S-carboxamide-L-cysteinyl-[HypE protein] + AMP + phosphate + diphosphate + H(+) [RHEA:55636]
